Organism: Pseudomonas corrugata. Proteins placed by automatic annotation (unreviewed entries).

Member: chorismate lyase (EC 4.1.3.40). Genes: ubiC (ALQ77_01658, A0A3M3E6G7)
  chorismate = 4-hydroxybenzoate + pyruvate [RHEA:16505]
Member: 4-hydroxybenzoate polyprenyltransferase (EC 2.5.1.39). Genes: ubiA (ALQ77_01657, A0A3M3E5Y6)
  all-trans-octaprenyl diphosphate + 4-hydroxybenzoate = 4-hydroxy-3-(all-trans-octaprenyl)benzoate + diphosphate [RHEA:27782]
Member: 2-methoxy-6-polyprenyl-1,4-benzoquinol methylase (EC 2.1.1.201); demethylmenaquinone methyltransferase (EC 2.1.1.163). Genes: ubiE (ALQ77_02436, A0A3M3EIM3)
  a 2-methoxy-6-(all-trans-polyprenyl)benzene-1,4-diol + S-adenosyl-L-methionine = a 5-methoxy-2-methyl-3-(all-trans-polyprenyl)benzene-1,4-diol + S-adenosyl-L-homocysteine + H(+) [RHEA:28286]
  a 2-demethylmenaquinol + S-adenosyl-L-methionine = a menaquinol + S-adenosyl-L-homocysteine + H(+) [RHEA:42640]
Member: 4-hydroxy-3-polyprenylbenzoate decarboxylase (EC 4.1.1.98). Genes: ubiD (ALQ77_01853, A0A3M3EYU5)
  a 4-hydroxy-3-(all-trans-polyprenyl)benzoate + H(+) = a 2-(all-trans-polyprenyl)phenol + CO2 [RHEA:41680]
Member: 3-demethylubiquinol 3-O-methyltransferase (EC 2.1.1.64); 2-polyprenyl-6-hydroxyphenol methylase (EC 2.1.1.222). Genes: ubiG (ALQ77_00951, A0A3M3EBU7)
  a 3-demethylubiquinol + S-adenosyl-L-methionine = a ubiquinol + S-adenosyl-L-homocysteine + H(+) [RHEA:44380]
  a 3-(all-trans-polyprenyl)benzene-1,2-diol + S-adenosyl-L-methionine = a 2-methoxy-6-(all-trans-polyprenyl)phenol + S-adenosyl-L-homocysteine + H(+) [RHEA:31411]
Member: 3-demethoxyubiquinol 3-hydroxylase (EC 1.14.99.60). Genes: coq7 (ALQ77_100017, A0A3M3E7J8)
  a 5-methoxy-2-methyl-3-(all-trans-polyprenyl)benzene-1,4-diol + AH2 + O2 = a 3-demethylubiquinol + A + H2O [RHEA:50908]
Other members. Genes: ubiB (ALQ77_02434, A0A3M3EIP7), ubiJ (ALQ77_02435, A0A3M3EJ07), ubiU (ALQ77_03248, A0A3M3EJD3), ubiV (ALQ77_03249, A0A3M3EJD6), ubiT (ALQ77_03250, A0A3M3EJK7), ALQ77_01840 (A0A3M3EX68), ALQ77_01841 (A0A3M3EX78), ubiK (ALQ77_01901, A0A3M3EXM8)

Pathway: ubiquinone biosynthesis (cofactor biosynthesis) in Pseudomonas corrugata.
